Pathway: Peroxisome - Vespa velutina (Asian hornet)
KEGG pathway vve04146
Organism: Vespa velutina (Asian hornet) (Eukaryotes > Animals > Insects > Hymenoptera)
Projected from a reference pathway through KEGG orthologs, so not all of it need apply to this organism.
Class: Cellular Processes > Transport and catabolism

Interactions and regulation (reference wiring, genes placed by orthology)
  Pex1 is linked to Pex6 (relation type not given).
  Pex13 is linked to Pex14 (relation type not given).
  Pex5 is linked to Pex14 (relation type not given).

Genes
  Pex16 (124955722): peroxisomal membrane protein PEX16 [K13335]
  Pex3 (124947764): peroxisomal biogenesis factor 3 [K13336]
  Pex19 (124953124): peroxisomal biogenesis factor 19 [K13337]
  Pmp70 (124952870): ATP-binding cassette sub-family D member 3 isoform X1 [K05677; EC 7.6.2.4]
  Pex1 (124952458): peroxisome biogenesis factor 1 isoform X1 [K13338; EC 3.6.4.-]
  Pex6 (124946602): peroxisome assembly factor 2 [K13339; EC 3.6.4.-]
  Pex5 (124956124): peroxisomal targeting signal 1 receptor isoform X1 [K13342]
  Pex14 (124954098): peroxisomal membrane protein PEX14 isoform X1 [K13343]
  Pex13 (124953800): peroxisomal membrane protein PEX13 isoform X1 [K13344]
  Pex12 (124946985): peroxisome assembly protein 12 [K13345]
  Pex10 (124950322): peroxisome biogenesis factor 10-like [K13346; EC 2.3.2.27]
  Pex2 (124953619): peroxisome biogenesis factor 2 [K06664; EC 2.3.2.27, 2.3.2.36]
  124946516: peroxisomal membrane protein 2 [K13347]
  124953196: mpv17-like protein isoform X1 [K13348]
  124953746: mpv17-like protein 2 [K13348]
  124954706: mpv17-like protein 2 isoform X1 [K13348]
  Mpv17 (124957716): protein Mpv17 [K13348]
  Pex11ab (124953264): peroxisomal membrane protein 11B [K13352]
  Pex11c (124947217): peroxisomal membrane protein 11C [K13353]
  PMP34 (124954071): peroxisomal membrane protein PMP34 isoform X1 [K13354]
  Hacl (124947528): 2-hydroxyacyl-CoA lyase 1 isoform X1 [K12261; EC 4.1.2.63]
  Amacr (124952920): alpha-methylacyl-CoA racemase isoform X1 [K01796; EC 5.1.99.4]
  Phyhd1 (124954360): phytanoyl-CoA dioxygenase domain-containing protein 1 homolog isoform X1 [K00477; EC 1.14.11.18]
  124955305: phytanoyl-CoA dioxygenase, peroxisomal-like isoform X1 [K00477; EC 1.14.11.18]
  ACOX1 (124953259): probable peroxisomal acyl-coenzyme A oxidase 1 [K00232; EC 1.3.3.6]
  124948908: peroxisomal acyl-coenzyme A oxidase 3-like [K00232; EC 1.3.3.6]
  Mfe2 (124952431): peroxisomal multifunctional enzyme type 2 [K12405; EC 1.1.1.-, 4.2.1.107, 4.2.1.119]
  ScpX (124951758): sterol carrier protein 2 [K08764; EC 2.3.1.176]
  124951300: delta(3,5)-Delta(2,4)-dienoyl-CoA isomerase, mitochondrial [K12663; EC 5.3.3.21]
  ABCD (124947115): ATP-binding cassette sub-family D member isoform X1 [K05676; EC 7.6.2.4]
  Acsl (124953834): long-chain-fatty-acid--CoA ligase 4 isoform X1 [K01897; EC 6.2.1.3]
  124950828: long-chain-fatty-acid--CoA ligase 5 isoform X1 [K01897; EC 6.2.1.3]
  124952597: enoyl-CoA delta isomerase 2 [K13239; EC 5.3.3.8]
  Sdhaf3 (124954219): acyl-coenzyme A diphosphatase NUDT19-like isoform X1 [K13355; EC 3.6.1.77]
  124954339: carnitine O-acetyltransferase-like isoform X1 [K00624; EC 2.3.1.7]
  124948876: malonyl-CoA decarboxylase, mitochondrial-like isoform X1 [K01578; EC 4.1.1.9]
  Dhap-at (124947359): dihydroxyacetone phosphate acyltransferase isoform X1 [K00649; EC 2.3.1.42]
  Agps (124955621): alkyldihydroxyacetonephosphate synthase [K00803; EC 2.5.1.26]
  124952192: uncharacterized protein LOC124952192 isoform X1 [K13356; EC 1.2.1.84]
  124947500: putative fatty acyl-CoA reductase CG5065 isoform X1 [K13356; EC 1.2.1.84]
  124947594: fatty acyl-CoA reductase 1 isoform X1 [K13356; EC 1.2.1.84]
  124947845: putative fatty acyl-CoA reductase CG5065 [K13356; EC 1.2.1.84]
  124948052: putative fatty acyl-CoA reductase CG5065 [K13356; EC 1.2.1.84]
  124948053: putative fatty acyl-CoA reductase CG8306 [K13356; EC 1.2.1.84]
  124954795: fatty acyl-CoA reductase wat-like isoform X1 [K13356; EC 1.2.1.84]
  124954796: fatty acyl-CoA reductase wat-like isoform X1 [K13356; EC 1.2.1.84]
  124954797: fatty acyl-CoA reductase wat-like isoform X1 [K13356; EC 1.2.1.84]
  124954865: fatty acyl-CoA reductase wat-like [K13356; EC 1.2.1.84]
  124949553: fatty acyl-CoA reductase 1-like [K13356; EC 1.2.1.84]
  124956585: putative fatty acyl-CoA reductase CG5065 [K13356; EC 1.2.1.84]
  124957233: LOW QUALITY PROTEIN: fatty acyl-CoA reductase wat-like [K13356; EC 1.2.1.84]
  124957236: fatty acyl-CoA reductase wat-like [K13356; EC 1.2.1.84]
  124957237: fatty acyl-CoA reductase wat-like [K13356; EC 1.2.1.84]
  124957243: fatty acyl-CoA reductase wat-like isoform X1 [K13356; EC 1.2.1.84]
  124957302: fatty acyl-CoA reductase wat-like isoform X1 [K13356; EC 1.2.1.84]
  124957303: fatty acyl-CoA reductase wat-like [K13356; EC 1.2.1.84]
  124957304: fatty acyl-CoA reductase wat-like [K13356; EC 1.2.1.84]
  124957405: fatty acyl-CoA reductase wat-like isoform X1 [K13356; EC 1.2.1.84]
  124957406: fatty acyl-CoA reductase wat-like [K13356; EC 1.2.1.84]
  124957407: fatty acyl-CoA reductase wat-like isoform X1 [K13356; EC 1.2.1.84]
  124957408: fatty acyl-CoA reductase wat-like [K13356; EC 1.2.1.84]
  124957409: fatty acyl-CoA reductase wat-like [K13356; EC 1.2.1.84]
  124957411: fatty acyl-CoA reductase wat-like isoform X1 [K13356; EC 1.2.1.84]
  gny (124946624): mevalonate kinase [K00869; EC 2.7.1.36]
  Pmvk (124946933): phosphomevalonate kinase isoform X1 [K13273; EC 2.7.4.2]
  Agxt (124957395): alanine--glyoxylate aminotransferase [K00830; EC 2.6.1.44, 2.6.1.45, 2.6.1.51]
  Daao2 (124956057): D-aspartate oxidase isoform X1 [K00273; EC 1.4.3.3]
  Daao1 (124953131): D-aspartate oxidase [K00272; EC 1.4.3.1]
  Idh (124952147): isocitrate dehydrogenase [NADP] cytoplasmic [K00031; EC 1.1.1.42]
  Hmgcl (124957081): hydroxymethylglutaryl-CoA lyase, mitochondrial [K01640; EC 4.1.3.4]
  Hao (124950457): 2-Hydroxyacid oxidase 1 [K11517; EC 1.1.3.15]
  Cat (124950328): catalase [K03781; EC 1.11.1.6]
  Prx5 (124956860): peroxiredoxin-5, mitochondrial [K11187; EC 1.11.1.24]
  124952659: superoxide dismutase [Cu-Zn]-like [K04565; EC 1.15.1.1]
  124952660: superoxide dismutase [Cu-Zn]-like isoform X1 [K04565; EC 1.15.1.1]
  Sod1 (124957013): superoxide dismutase [Cu-Zn] [K04565; EC 1.15.1.1]
  Sod2 (124948256): superoxide dismutase [Mn], mitochondrial [K04564; EC 1.15.1.1]
  Prx2 (124953370): peroxiredoxin 1-like [K13279; EC 1.11.1.24]
  ry (124954614): xanthine dehydrogenase [K00106; EC 1.17.1.4, 1.17.3.2]
  124950329: indole-3-acetaldehyde oxidase-like [K00106; EC 1.17.1.4, 1.17.3.2]
  DHRS4 (124947102): dehydrogenase/reductase SDR family member 4 isoform X1 [K11147; EC 1.1.-.-]
